Oxidative phosphorylation - Caldanaerobacter subterraneus subsp. tengcongensis
KEGG pathway tte00190
Organism: Caldanaerobacter subterraneus subsp. tengcongensis (Prokaryotes > Bacteria > Clostridia > Caldanaerobacter)
The steps and any description are KEGG's general ones. This genome's genes are matched to them by orthology.
Class: Metabolism > Energy metabolism

Reactions:
  Ubiquinone + NADH + H+ => Ubiquinol + NAD+. Ubiquinone + NADH + H+ + 4 H+ <=> Ubiquinol + NAD+ + 4 H+ (R11945, EC 7.1.1.2). Catalysed by NADH-quinone oxidoreductase subunit B: NuoB (TTE0125); NADH-quinone oxidoreductase subunit D: NuoD (TTE0127); NADH-quinone oxidoreductase subunit E: NuoE (TTE0890); NADH-quinone oxidoreductase subunit H: NuoH (TTE0124); NADH-quinone oxidoreductase subunit I: NuoI (TTE0128).

Other genes on the map:
  Ndh (TTE2486): NADH dehydrogenase, FAD-containing subunit [K03885; EC 1.6.5.9]
  AtpA (TTE0635): F0F1-type ATP synthase alpha subunit [K02111; EC 7.1.2.2, 7.2.2.1]
  AtpD (TTE0637): F0F1-type ATP synthase beta subunit [K02112; EC 7.1.2.2, 7.2.2.1]
  AtpG (TTE0636): F0F1-type ATP synthase gamma subunit [K02115]
  AtpH (TTE0634): F0F1-type ATP synthase delta subunit [K02113]
  AtpC (TTE0638): F0F1-type ATP synthase epsilon subunit [K02114]
  AtpB (TTE0630): F0F1-type ATP synthase a subunit [K02108]
  AtpF (TTE0633): F0F1-type ATP synthase b subunit [K02109]
  AtpE (TTE0631): F0F1-type ATP synthase c subunit/Archaeal/vacuolar-type H+-ATPase subunit K [K02110]
  Ppx1 (TTE2447): Inorganic pyrophosphatase/exopolyphosphatase [K15986; EC 3.6.1.1]
  Gph (TTE2216): predicted phosphatase [K06019; EC 3.6.1.1]

Compounds on the reference map, across all species:
H2O; ATP; NAD+; NADH; Oxygen; ADP; Orthophosphate; Diphosphate; Succinate; FMN; H+; Fumarate; Ubiquinol; Ubiquinone; Cytochrome c; Triphosphate

Modules complete in this genome:
  F-type ATPase, prokaryotes and chloroplasts (M00157)
